Glycosylphosphatidylinositol-anchor biosynthesis in Blastomyces silverae

Class: Glycolipid biosynthesis. Proteins placed by automatic annotation (unreviewed entries).

Other members. Genes: EMPG_10224 (A0A0H1B4T8), EMPG_17576 (A0A0H1B776), EMPG_17628 (A0A0H1BCF8), EMPG_15670 (A0A0H1BD15), EMPG_15187 (A0A0H1BEH6), EMPG_16454 (A0A0H1BFZ0), EMPG_13462 (A0A0H1BJM8), EMPG_12696 (A0A0H1BL07), EMPG_12124 (A0A0H1BP68), EMPG_11972 (A0A0H1BPP0), EMPG_11514 (A0A0H1BQE1), EMPG_13318 (A0A0H1BQP2), EMPG_12044 (A0A0H1BVA9), EMPG_12028 (A0A0H1BVC2)
